Propanoate metabolism in Tsukamurella asaccharolytica
Subsystem of 2592067.3 (emmamglass/ProbioticsAndWomensHealth), a genome-scale metabolic model of Tsukamurella asaccharolytica. It holds 7 reactions and 10 genes.
The model file names no subsystems; reactions are grouped by the subsystem or pathway that their identifiers have in BiGG, VMH, KEGG or MetaCyc, so a group may be only a fragment of its pathway.
Identifiers like tsm:ASU32_21440 are KEGG genes, often of other species, which seem to stand in for this genome's matching genes.

reaction | equation | compartment | EC | gene rule | PMID
ATP:propanoate phosphotransferase | Propionate + ATP <-> Propionyl phosphate + ADP | cytosol | 2.7.2.1, 2.7.2.15 | tsm:ASU32_21440 or gpo:GPOL_c06370 | -
PTAALT-RXN | Phosphate + Propionyl-CoA <-> CoA + Propionyl phosphate | cytosol | 2.3.1.-, 2.3.1.222, 2.3.1.8 | rha:RHA1_ro02197 or tsm:ASU32_21445 | -
(2S,3R)-3-Hydroxybutane-1,2,3-tricarboxylate pyruvate-lyase | Methylisocitrate <-> Pyruvate + Succinate | cytosol | 4.1.3.30 | reh:H16_A1905 | -
Malonyl-Coa:Pyruvate Carboxytransferase | Pyruvate + Malonyl-CoA <-> Acetyl-CoA + Oxaloacetate | cytosol | 2.1.3.1 | mft:XA26_59530 or nbe:Back2_17330 | -
ATP:propanoate adenyltransferase | ATP + Propionate -> Propionyladenylate + PPi | cytosol | 6.2.1.1, 6.2.1.17 | tsm:ASU32_06310 or tsm:ASU32_22185 | -
Propionyladenylate:Coa Propionyltransferase | CoA + Propionyladenylate <-> AMP + H+ + Propionyl-CoA | cytosol | 6.2.1.1, 6.2.1.17 | tsm:ASU32_06310 or tsm:ASU32_22185 | -
Propanoate:CoA ligase (ADP-forming) | Propionate + ATP + CoA <-> ADP + Phosphate + Propionyl-CoA | cytosol | 6.2.1.13 | trl:A3L10_00355 | -

Genes: tsm:ASU32_21440, gpo:GPOL_c06370, reh:H16_A1905, tsm:ASU32_06310, tsm:ASU32_22185, mft:XA26_59530, nbe:Back2_17330, rha:RHA1_ro02197, tsm:ASU32_21445, trl:A3L10_00355